Alpha-ribazole biosynthesis in Nonomuraea rubra

Class: Nucleoside biosynthesis. Proteins placed by automatic annotation (unreviewed entries).

Sub-pathway: alpha-ribazole from 5,6-dimethylbenzimidazole
Step 1 of 2: nicotinate-nucleotide--dimethylbenzimidazole phosphoribosyltransferase (EC 2.4.2.21). Genes: cobT (HD593_002279, A0A7X0TXR9)
  5,6-dimethylbenzimidazole + nicotinate beta-D-ribonucleotide = alpha-ribazole 5'-phosphate + nicotinate + H(+) [RHEA:11196]
